phaeogem Fistulifera solaris: gluconeogenesis II (Methanobacterium thermoautotrophicum)
Organism: Fistulifera solaris
10 reactions and 104 genes.

1. enolase (2PGADEHYDRAT-RXN)
   2-phospho-D-glycerate ⇌ phosphoenolpyruvate + H2O  (cytosol)
   Genes: (FisN_1Hu001 and FisN_14Lu182) or (FisN_17Hh295 and FisN_17Lh295)

2. phosphoenolpyruvate carboxylase (PEPCARBOX-RXN)
   phosphoenolpyruvate + hydrogencarbonate → phosphate + oxaloacetate  (cytosol)
   Genes: (FisN_16Hh035 and FisN_14Hh009 and FisN_16Lh035 and FisN_14Lh009) or (FisN_14Lh329 and FisN_14Hh329)

3. pyruvate kinase (PEPDEPHOS-RXN)
   H+ + phosphoenolpyruvate + ADP → pyruvate + ATP  (cytosol)
   Genes: (FisN_13Hh050 and FisN_13Lh050) or (FisN_14Hh001 and FisN_14Lh001 and FisN_8Lh397 and FisN_8Hh397) or (FisN_14Hh069 and FisN_14Lh069) or (FisN_17Hh080 and FisN_17Lh080)

4. pyruvate-ferredoxin/flavodoxin oxidoreductase (PYRUFLAVREDUCT-RXN)
   pyruvate + CoA + 2 an oxidized ferredoxin [iron-sulfur] cluster ⇌ acetyl-CoA + CO2 + 2 a reduced ferredoxin [iron-sulfur] cluster + H+  (cytosol)
   Genes: FisN_11Lh327 and FisN_11Hh327

5. pyruvate carboxylase (PYRUVATE-CARBOXYLASE-RXN)
   pyruvate + hydrogencarbonate + ATP → H+ + oxaloacetate + ADP + phosphate  (cytosol)
   Genes: FisN_2Hh013 and FisN_2Hu028 and FisN_2Lh013

6. probable phosphoglycerate mutase (3PGAREARR-RXN)
   2-phospho-D-glycerate ⇌ 3-phospho-D-glycerate  (cytosol)
   Genes: (FisN_5Hh469 and FisN_5Lh469) or (FisN_17Hh279 and FisN_17Lh279) or (FisN_1Lh314 and FisN_1Hh314) or (FisN_29Lh065 and FisN_29Hh065) or (FisN_23Hh059 and FisN_23Lh059) or (FisN_24Lh049 and FisN_24Hh049) or (FisN_3Hu266) or (FisN_16Hh137 and FisN_16Lh137) or (FisN_18Lu161) or (FisN_6Lh410 and FisN_6Hh410) or (FisN_2Lh533)

7. fructose-bisphosphate aldolase, class I (F16ALDOLASE-RXN)
   β-D-fructofuranose 1,6-bisphosphate ⇌ D-glyceraldehyde 3-phosphate + glycerone phosphate  (cytosol)
   Genes: (FisN_3Lh429 and FisN_3Hh429) or (FisN_16Lh094 and FisN_16Hh094) or (FisN_3Hh223 and FisN_3Lh223) or (FisN_5Lh450 and FisN_5Hh450) or (FisN_25Hh188 and FisN_25Lh188) or (FisN_10Lh410 and FisN_10Hh410 and FisN_1Hh002 and FisN_1Lh002) or (FisN_5Lh005 and FisN_5Hh005) or (FisN_3Lh040 and FisN_3Hh040) or (FisN_10Hh165 and FisN_10Lh165) or (FisN_4Hh077) or (FisN_4Lh077)

8. triosephosphate isomerase (TRIOSEPISOMERIZATION-RXN)
   D-glyceraldehyde 3-phosphate ⇌ glycerone phosphate  (cytosol)
   Genes: (FisN_8Lh128 and FisN_8Hh128) or (FisN_16Lh266 and FisN_16Hh266) or (FisN_29Lh013 and FisN_29Hh013) or (FisN_15Hh283 and FisN_7Hh394 and FisN_7Lh394 and FisN_15Lh283) or (FisN_13Lh283 and FisN_13Hh283) or (FisN_28Hh020 and FisN_28Lh020 and FisN_1Lh347 and FisN_11Hh034 and FisN_1Hh347 and FisN_11Hu012 and FisN_11Lh034 and FisN_11Lu013) or (FisN_1Hh688 and FisN_1Lh688)

9. glucose-6-phosphate isomerase (PGLUCISOM-RXN)
   α-D-glucose 6-phosphate ⇌ β-D-fructofuranose 6-phosphate  (cytosol)
   Genes: (FisN_7Lh312 and FisN_7Hh312) or (FisN_1Lh246 and FisN_1Hh246) or (FisN_12Hu384 and FisN_UnNu049) or (FisN_1Lh456 and FisN_1Hh456)

10. carbonic anhydrase (RXN0-5224)
   hydrogencarbonate + H+ ⇌ CO2 + H2O  (cytosol)
   Genes: (FisN_6Lh083 and FisN_6Hh083) or (FisN_24Lh156 and FisN_24Hh156) or (FisN_1Lh037 and FisN_1Hh037) or (FisN_10Hh027 and FisN_10Lh027)

Genes: FisN_1Hu001, FisN_14Lu182, FisN_17Hh295, FisN_17Lh295, FisN_5Hh469, FisN_5Lh469, FisN_17Hh279, FisN_17Lh279, FisN_1Lh314, FisN_1Hh314, FisN_29Lh065, FisN_29Hh065, FisN_23Hh059, FisN_23Lh059, FisN_24Lh049, FisN_24Hh049, FisN_3Hu266, FisN_16Hh137, FisN_16Lh137, FisN_18Lu161, FisN_6Lh410, FisN_6Hh410, FisN_2Lh533, FisN_3Lh429, FisN_3Hh429, FisN_16Lh094, FisN_16Hh094, FisN_3Hh223, FisN_3Lh223, FisN_5Lh450, FisN_5Hh450, FisN_25Hh188, FisN_25Lh188, FisN_10Lh410, FisN_10Hh410, FisN_1Hh002, FisN_1Lh002, FisN_5Lh005, FisN_5Hh005, FisN_3Lh040, FisN_3Hh040, FisN_10Hh165, FisN_10Lh165, FisN_4Hh077, FisN_4Lh077, FisN_16Hh035, FisN_14Hh009, FisN_16Lh035, FisN_14Lh009, FisN_14Lh329, FisN_14Hh329, FisN_13Hh050, FisN_13Lh050, FisN_14Hh001, FisN_14Lh001, FisN_8Lh397, FisN_8Hh397, FisN_14Hh069, FisN_14Lh069, FisN_17Hh080, FisN_17Lh080, FisN_7Lh312, FisN_7Hh312, FisN_1Lh246, FisN_1Hh246, FisN_12Hu384, FisN_UnNu049, FisN_1Lh456, FisN_1Hh456, FisN_11Lh327, FisN_11Hh327, FisN_2Hh013, FisN_2Hu028, FisN_2Lh013, FisN_6Lh083, FisN_6Hh083, FisN_24Lh156, FisN_24Hh156, FisN_1Lh037, FisN_1Hh037, FisN_10Hh027, FisN_10Lh027, FisN_8Lh128, FisN_8Hh128, FisN_16Lh266, FisN_16Hh266, FisN_29Lh013, FisN_29Hh013, FisN_15Hh283, FisN_7Hh394, FisN_7Lh394, FisN_15Lh283, FisN_13Lh283, FisN_13Hh283, FisN_28Hh020, FisN_28Lh020, FisN_1Lh347, FisN_11Hh034, FisN_1Hh347, FisN_11Hu012, FisN_11Lh034, FisN_11Lu013, FisN_1Hh688, FisN_1Lh688